# Chromatin organisation > nucleosome remodeling > ALC1 chromatin remodeling complex

Organism: Musa acuminata
Source: MapMan bin assignment (PLAZA 5.0)

Chromatin organisation > nucleosome remodeling > ALC1 chromatin remodeling complex > ATPase component ALC1 (1):
Ma05_g13430

Identifier: 12.4.5
Parent bin: Chromatin organisation > nucleosome remodeling
Child terms with annotated genes: Chromatin organisation > nucleosome remodeling > ALC1 chromatin remodeling complex > ATPase component ALC1 (1)
